UDP-N-acetyl-alpha-D-glucosamine biosynthesis in Gluconacetobacter takamatsuzukensis

Class: Nucleotide-sugar biosynthesis. Proteins placed by automatic annotation (unreviewed entries).

Sub-pathway: UDP-N-acetyl-alpha-D-glucosamine from N-acetyl-alpha-D-glucosamine 1-phosphate
Step 1 of 1: UDP-N-acetylglucosamine diphosphorylase (EC 2.7.7.23); glucosamine-1-phosphate N-acetyltransferase (EC 2.3.1.157). Genes: glmU (HLH27_07285, A0A7W4PNX9)
  N-acetyl-alpha-D-glucosamine 1-phosphate + UTP + H(+) = UDP-N-acetyl-alpha-D-glucosamine + diphosphate [RHEA:13509]
  alpha-D-glucosamine 1-phosphate + acetyl-CoA = N-acetyl-alpha-D-glucosamine 1-phosphate + CoA + H(+) [RHEA:13725]
